Pathway: Biotin metabolism - Mogibacterium neglectum
KEGG pathway mnl00780
Organism: Mogibacterium neglectum (Prokaryotes > Bacteria > Clostridia > Mogibacterium)
Projected from a reference pathway through KEGG orthologs, so not all of it need apply to this organism.
Only part of this genome's gene assignments is listed here.
Class: Metabolism > Metabolism of cofactors and vitamins

Biotin (vitamin H or vitamin B7) is the essential cofactor of biotin-dependent carboxylases, such as pyruvate carboxylase and acetyl-CoA carboxylase. Mammals cannot synthesize biotin, while in bacteria, fungi, and plants it is synthesized from pimelate thioester through different pathways. In E. coli and many organisms, pimelate thioester is derived from malonyl-ACP. The pathway starts with the methylation to malonyl-ACP methyl ester, followed by the fatty acid chain elongation cycle to form pimeloyl-ACP methyl ester, which is then demethylated to form pimeloyl-ACP. Pimeloyl-ACP is converted to biotin through the final four steps in the biotin bicyclic ring assembly, which are conserved among biotin-producing organisms. In B. subtilis, biotin is derived from pimeloyl-ACP formed by oxidative cleavage of long-chain acyl-ACPs. Some bacteria synthesize biotin from pimeloyl-CoA derived from pimelate. Biotin is covalently attached to biotin-dependent carboxylase by biotin protein ligase, also known as holocarboxylase synthase in mammals, to form an active holocarboxylase. After degradation of the biotinylated carboxylase into biocytin, it is further degraded by biotinidase to release free biotin, which is recycled in holocarboxylase synthesis. Biotin is catabolized by beta-oxidation of the valeric acid side chain or oxidation of sulfur in the heterocyclic ring.

Pimeloyl-ACP biosynthesis, BioC-BioH pathway, malonyl-ACP => pimeloyl-ACP (module M00572, partly present):
1) Malonyl-[acyl-carrier protein] => Malonyl-[acp] methyl ester. Reaction R09543.
2) Malonyl-[acp] methyl ester => 3-Ketoglutaryl-[acp] methyl ester. Malonyl-[acp] methyl ester + Malonyl-[acyl-carrier protein] <=> 3-Ketoglutaryl-[acp] methyl ester + CO2 + Acyl-carrier protein (R10115, EC 2.3.1.179). Catalysed by 3-oxoacyl-[acyl-carrier-protein] synthase II: fabF (QU661_02325).
3) 3-Ketoglutaryl-[acp] methyl ester => 3-Hydroxyglutaryl-[acp] methyl ester. 3-Ketoglutaryl-[acp] methyl ester + NADPH + H+ <=> 3-Hydroxyglutaryl-[acp] methyl ester + NADP+ (R10116, EC 1.1.1.100). Catalysed by 3-oxoacyl-[acyl-carrier protein] reductase: fabG (QU661_02320).
4) 3-Hydroxyglutaryl-[acp] methyl ester => Enoylglutaryl-[acp] methyl ester. 3-Hydroxyglutaryl-[acp] methyl ester <=> Enoylglutaryl-[acp] methyl ester + H2O (R10117, EC 4.2.1.59). Catalysed by 3-hydroxyacyl-[acyl-carrier-protein] dehydratase: fabZ (QU661_02330).
5) Enoylglutaryl-[acp] methyl ester => Glutaryl-[acp] methyl ester. Reaction R10118.
6) Glutaryl-[acp] methyl ester => 3-Ketopimeloyl-[acp] methyl ester. Glutaryl-[acp] methyl ester + Malonyl-[acyl-carrier protein] <=> 3-Ketopimeloyl-[acp] methyl ester + CO2 + Acyl-carrier protein (R10119, EC 2.3.1.179). Catalysed by 3-oxoacyl-[acyl-carrier-protein] synthase II: fabF.
7) 3-Ketopimeloyl-[acp] methyl ester => 3-Hydroxypimeloyl-[acp] methyl ester. 3-Ketopimeloyl-[acp] methyl ester + NADPH + H+ <=> 3-Hydroxypimeloyl-[acp] methyl ester + NADP+ (R10120, EC 1.1.1.100). Catalysed by 3-oxoacyl-[acyl-carrier protein] reductase: fabG.
8) 3-Hydroxypimeloyl-[acp] methyl ester => Enoylpimeloyl-[acp] methyl ester. 3-Hydroxypimeloyl-[acp] methyl ester <=> Enoylpimeloyl-[acp] methyl ester + H2O (R10121, EC 4.2.1.59). Catalysed by 3-hydroxyacyl-[acyl-carrier-protein] dehydratase: fabZ.
9) Enoylpimeloyl-[acp] methyl ester => Pimeloyl-[acyl-carrier protein] methyl ester. Reaction R10122.
10) Pimeloyl-[acyl-carrier protein] methyl ester => Pimeloyl-[acyl-carrier protein]. Reaction R09725.

Further reactions:
- Dethiobiotin => Biotin. Dethiobiotin + Sulfur donor + 2 S-Adenosyl-L-methionine + 2 e- + 2 H+ <=> Biotin + 2 L-Methionine + 2 5'-Deoxyadenosine (R01078, EC 2.8.1.6). Catalysed by biotin synthase: hydE (QU661_05680).
